Organism: Rattus norvegicus (translated from human by orthology)
Evidence: text mining, prediction, high-throughput screens or automatic expansion of pathway diagrams; not curated as such by hand

Text-mined or predicted regulation:
1. D4A1T1 induces transcription of [this gene product] [ExTRI; PMID 21466706]
2. Sox9 (Transcription factor SOX-9) induces transcription of [this gene product] [GEREDB; PMID 19059214]
3. Transcription factors without a cited paper, each regulates transcription of [this gene product]: A0A8I5ZMQ8 [ENCODE-proximal, PAZAR, DoRothEA confidence D]; Egr1, Foxa1, Gata2, Gata3, Tfap2c [PAZAR, DoRothEA confidence D]

Target: Lxn
Identifier: Q64361
Protein name: Latexin